A KEGG organism pathway
Organism: Caldimonas aquatica (Prokaryotes > Bacteria > Betaproteobacteria > Caldimonas)
The steps and any description are KEGG's general ones. This genome's genes are matched to them by orthology.

[Genes]
* mfd (OMP39_08260): transcription-repair coupling factor [K03723; EC 5.6.2.4]
* uvrA (OMP39_00680): excinuclease ABC subunit UvrA [K03701]
* OMP39_02915: ATP-binding cassette domain-containing protein [K03701]
* uvrB (OMP39_06250): excinuclease ABC subunit UvrB [K03702]
* uvrC (OMP39_06635): excinuclease ABC subunit UvrC [K03703]
* OMP39_12435: ATP-dependent helicase [K03657; EC 5.6.2.4]
* OMP39_04755: UvrD-helicase domain-containing protein [K03657; EC 5.6.2.4]
* polA (OMP39_04790): DNA polymerase I [K02335; EC 2.7.7.7]
* ligA (OMP39_08030): NAD-dependent DNA ligase LigA [K01972; EC 6.5.1.2]

Name of this pathway: Nucleotide excision repair - Caldimonas aquatica
KEGG pathway saqa03420
Class: Genetic Information Processing > Replication and repair
